Organism: Homo sapiens
Category: Metabolite Pathway / Metabolic

Reactions among these elements
1. Malonyl-CoA => Acetyl-CoA + Carbon dioxide; catalysed by Malonyl-CoA decarboxylase, mitochondrial (MLYCD)
2. Acetyl-CoA + L-Carnitine <=> L-Acetylcarnitine + Coenzyme A; catalysed by Carnitine O-acetyltransferase (CRAT)
3. L-Acetylcarnitine + L-Carnitine => Acetyl-CoA + Coenzyme A; catalysed by Carnitine O-acetyltransferase (CRAT)
4. Acetyl-CoA => Malonyl-CoA; catalysed by Acetyl-CoA carboxylase 1 (ACACA)

Proteins
Carnitine O-palmitoyltransferase 1, liver isoform (CPT1A, P50416); Long-chain fatty acid transport protein 1 (SLC27A1, Q6PCB7); Mitochondrial carnitine/acylcarnitine carrier protein (SLC25A20, O43772); Long-chain-fatty-acid--CoA ligase 1 (ACSL1, P33121); Acetyl-CoA carboxylase 1 (ACACA, Q13085); Malonyl-CoA decarboxylase, mitochondrial (MLYCD, O95822); Carnitine O-palmitoyltransferase 2, mitochondrial (CPT2, P23786); Carnitine O-acetyltransferase (CRAT, P43155); Transporter

Genes in the diagram
SLC22A5

Compounds and other labels in the diagram
Acetyl-CoA; Adenosine monophosphate; Adenosine triphosphate; Biotin; Carbon dioxide; Coenzyme A; Fatty Acids; L-Acetylcarnitine; L-Carnitine; Magnesium; Malonyl-CoA; Manganese; Pyrophosphate

Description
5-Methyldecanoylcarnitine is an acylcarnitine. The general role of acylcarnitines is to transport acyl-groups, organic acids and fatty acids, from the cytoplasm into the mitochondria so that they can be broken down to produce energy. As part of this process, 5-methyldecanoic acid is first transported into the cell via the long-chain fatty acid transport protein 1 (FATP1). Once inside the cell it undergoes a reaction to form an acyl-CoA derivative called 5-methyldecanoyl-CoA. This reaction is facilitated by the long-chain fatty-acid CoA ligase 1 protein, which adds a CoA moiety to appropriate acyl groups. Many acyl-CoA groups will then further react with other zwitterionic compounds such as carnitine (to form acylcarnitines) and amino acids (to form acyl amides). The carnitine needed to form acylcarnitines inside the cell is transported into the cell by the organic cation/carnitine transporter 2. In forming an acylcarnitine derivative, 5-methyldecanoyl-CoA reacts with L-carnitine to form 5-methyldecanoylcarnitine. This reaction is catalyzed by carnitine O-palmitoyltransferase. This enzyme resides in the mitochondrial outer membrane. While this reaction takes place, the 5-methyldecanoylcarnitine is moved into the mitochondrial intermembrane space. Following the reaction, the newly synthesized acylcarnitine is transported into the mitochondrial matrix by a mitochondrial carnitine/acylcarnitine carrier protein found in the mitochondrial inner membrane. Once in the matrix, 5-methyldecanoylcarnitine can react with the carnitine O-palmitoyltransferase 2 enzyme found in the mitochondrial inner membrane to once again form 5-methyldecanoyl-CoA and L-carnitine. 5-Methyldecanoyl-CoA then enters into the mitochondrial beta-oxidation pathway to form aceytl-CoA. Acetyl-CoA can go on to enter the TCA cycle, or it can react with L-carnitine to form L-acetylcarnitine in a reaction catalyzed by Carnitine O-acetyltransferase. This reaction can occur in both directions, and L-acetylcarnitine and CoA can react to form acetyl-CoA and L-carnitine in certain circumstances. Finally, acetyl-CoA in the cytosol can be catalyzed by acetyl-CoA carboxylase 1 to form malonyl-CoA, which inhibits the action of carnitine O-palmitoyltransferase 1, thereby preventing 5-methyldecanoylcarnitine from forming and thereby preventing it from being transported into the mitochondria.

References
PMID 1607358, PMID 8584017, PMID 14702039, PMID 12189492, PMID 7892212

Pathway: Acylcarnitine 5-Methyldecanoylcarnitine (SMP0123589, PW125045)